# Phenylalanine, tyrosine and tryptophan biosynthesis - Mammaliicoccus fleurettii
KEGG pathway sff00400
Organism: Mammaliicoccus fleurettii (Prokaryotes > Bacteria > Bacilli > Mammaliicoccus)
Genes are placed on KEGG's reference pathway by orthology. The organism may not use every step.
Class: Metabolism > Amino acid metabolism

## Shikimate pathway, phosphoenolpyruvate + erythrose-4P => chorismate (module M00022, complete in this genome)
(1) Phosphoenolpyruvate + D-Erythrose 4-phosphate => 2-Dehydro-3-deoxy-D-arabino-heptonate 7-phosphate. Phosphoenolpyruvate + D-Erythrose 4-phosphate + H2O <=> 2-Dehydro-3-deoxy-D-arabino-heptonate 7-phosphate + Orthophosphate (R01826, EC 2.5.1.54). Catalysed by 3-deoxy-7-phosphoheptulonate synthase / chorismate mutase: aroF (FOB90_02610).
(2) 2-Dehydro-3-deoxy-D-arabino-heptonate 7-phosphate => 3-Dehydroquinate. 2-Dehydro-3-deoxy-D-arabino-heptonate 7-phosphate <=> 3-Dehydroquinate + Orthophosphate (R03083, EC 4.2.3.4). Catalysed by 3-dehydroquinate synthase: FOB90_01325.
(3) 3-Dehydroquinate <=> 3-Dehydroshikimate. 3-Dehydroquinate <=> 3-Dehydroshikimate + H2O (R03084, EC 4.2.1.10). Catalysed by 3-dehydroquinate dehydratase I: aroD (FOB90_10250).
(4) 3-Dehydroshikimate <=> Shikimate. Shikimate + NADP+ <=> 3-Dehydroshikimate + NADPH + H+ (R02413, EC 1.1.1.25). Catalysed by shikimate dehydrogenase: aroE (FOB90_01960).
(5) Shikimate => Shikimate 3-phosphate. ATP + Shikimate <=> ADP + Shikimate 3-phosphate (R02412, EC 2.7.1.71). Catalysed by shikimate kinase: FOB90_01640.
(6) Shikimate 3-phosphate <=> 5-O-(1-Carboxyvinyl)-3-phosphoshikimate. Phosphoenolpyruvate + Shikimate 3-phosphate <=> Orthophosphate + 5-O-(1-Carboxyvinyl)-3-phosphoshikimate (R03460, EC 2.5.1.19). Catalysed by 3-phosphoshikimate 1-carboxyvinyltransferase: aroA (FOB90_01320).
(7) 5-O-(1-Carboxyvinyl)-3-phosphoshikimate => Chorismate. 5-O-(1-Carboxyvinyl)-3-phosphoshikimate <=> Chorismate + Orthophosphate (R01714, EC 4.2.3.5). Catalysed by chorismate synthase: aroC (FOB90_01330).

## Tryptophan biosynthesis, chorismate => tryptophan (module M00023, complete in this genome)
(1) Chorismate => Anthranilate. Chorismate + Ammonia <=> Anthranilate + Pyruvate + H2O (R00985, EC 4.1.3.27). Catalysed by anthranilate synthase component I: FOB90_05800; anthranilate synthase component II: FOB90_05795. Alternatively: Chorismate + L-Glutamine <=> Anthranilate + Pyruvate + L-Glutamate (R00986, EC 4.1.3.27). Catalysed by anthranilate synthase component I: FOB90_05800; anthranilate synthase component II: FOB90_05795.
(2) Anthranilate <=> N-(5-Phospho-D-ribosyl)anthranilate. N-(5-Phospho-D-ribosyl)anthranilate + Diphosphate <=> Anthranilate + 5-Phospho-alpha-D-ribose 1-diphosphate (R01073, EC 2.4.2.18). Catalysed by anthranilate phosphoribosyltransferase: trpD (FOB90_05790).
(3) N-(5-Phospho-D-ribosyl)anthranilate <=> 1-(2-Carboxyphenylamino)-1-deoxy-D-ribulose 5-phosphate (R03509, EC 5.3.1.24). Catalysed by phosphoribosylanthranilate isomerase: FOB90_05780.
(4) 1-(2-Carboxyphenylamino)-1-deoxy-D-ribulose 5-phosphate <=> Indoleglycerol phosphate. 1-(2-Carboxyphenylamino)-1-deoxy-D-ribulose 5-phosphate <=> Indoleglycerol phosphate + CO2 + H2O (R03508, EC 4.1.1.48). Catalysed by indole-3-glycerol phosphate synthase: trpC (FOB90_05785).
(5) Indoleglycerol phosphate <=> L-Tryptophan. L-Serine + Indoleglycerol phosphate <=> L-Tryptophan + D-Glyceraldehyde 3-phosphate + H2O (R02722, EC 4.2.1.20). Catalysed by tryptophan synthase alpha chain: trpA (FOB90_05770); tryptophan synthase beta chain: trpB (FOB90_05775).

## Phenylalanine biosynthesis, chorismate => phenylpyruvate => phenylalanine (module M00024, partly present)
(1) Chorismate <=> Prephenate (R01715, EC 5.4.99.5). Catalysed by chorismate mutase: FOB90_02185; 3-deoxy-7-phosphoheptulonate synthase / chorismate mutase: aroF.
(2) Prephenate => Phenylpyruvate. Prephenate <=> Phenylpyruvate + H2O + CO2 (R01373, EC 4.2.1.51). Catalysed by prephenate dehydratase: FOB90_03680.
(3) Phenylpyruvate <=> L-Phenylalanine. L-Phenylalanine + 2-Oxoglutarate <=> Phenylpyruvate + L-Glutamate (R00694, EC 2.6.1.9). Catalysed by histidinol-phosphate aminotransferase: FOB90_06255, hisC (FOB90_09890).

## Tyrosine biosynthesis, chorismate => HPP => tyrosine (module M00025, partly present)
(1) Chorismate <=> Prephenate. Reaction R01715 (FOB90_02185, aroF), as in step 1 of module M00024.
(2) Prephenate <=> 3-(4-Hydroxyphenyl)pyruvate. Prephenate + NAD+ <=> 3-(4-Hydroxyphenyl)pyruvate + CO2 + NADH + H+ (R01728, EC 1.3.1.12). Catalysed by prephenate dehydrogenase: FOB90_00645.
(3) 3-(4-Hydroxyphenyl)pyruvate <=> L-Tyrosine. L-Tyrosine + 2-Oxoglutarate <=> 3-(4-Hydroxyphenyl)pyruvate + L-Glutamate (R00734, EC 2.6.1.9). Catalysed by histidinol-phosphate aminotransferase: FOB90_06255, hisC.

## Further reactions
- L-Arogenate => L-Phenylalanine. L-Arogenate <=> L-Phenylalanine + H2O + CO2 (R00691, EC 4.2.1.51). Catalysed by prephenate dehydratase: FOB90_03680.
- Indoleglycerol phosphate <=> Indole. Indoleglycerol phosphate <=> Indole + D-Glyceraldehyde 3-phosphate (R02340, EC 4.2.1.20). Catalysed by tryptophan synthase alpha chain: trpA; tryptophan synthase beta chain: trpB.
- Indole => L-Tryptophan. L-Serine + Indole <=> L-Tryptophan + H2O (R00674, EC 4.2.1.20). Catalysed by tryptophan synthase alpha chain: trpA; tryptophan synthase beta chain: trpB.

## Modules complete in this genome
- Shikimate pathway, phosphoenolpyruvate + erythrose-4P => chorismate (M00022)
- Tryptophan biosynthesis, chorismate => tryptophan (M00023)
